Organism: Amycolatopsis xylanica. Proteins placed by automatic annotation (unreviewed entries).

Other members. Genes: efp (SAMN05421504_105285, A0A1H3J8C3)

Pathway: polypeptide chain elongation (protein biosynthesis) in Amycolatopsis xylanica.
